Glycogen biosynthesis in Corynebacterium alimapuense

Class: Glycan biosynthesis. Proteins placed by automatic annotation (unreviewed entries).

Member: glucose-1-phosphate adenylyltransferase (EC 2.7.7.27). Genes: glgC (C5L39_08105, A0A3M8K6G4)
  alpha-D-glucose 1-phosphate + ATP + H(+) = ADP-alpha-D-glucose + diphosphate [RHEA:12120]
Other members. Genes: glgB (C5L39_07685, A0A3M8K6L3), C5L39_04480 (A0A3M8KAN0)
